Colanic Acid Building Blocks Biosynthesis (SMP0443183)

Organism: Escherichia coli (strain SMS-3-5 / SECEC)
Category: Metabolite Pathway / Metabolic
Propagated by homology from SMP0000967

Description
The colonic acid building blocks biosynthesis starts with a Beta-D-Glucose undergoing a transport reaction mediated by a glucose PTS permease. The permease phosphorylates the Beta-D-Glucose, producing a Beta-D-Glucose 6-phosphate. This compound can either change to an Alpha-D-Glucose 6-phosphate spontaneously or into a fructose 6-phosphate through a glucose-6-phosphate isomerase. The latter compound can also be present in E.coli through the interaction of D-fructose and a mannose PTS permease which phosphorylate the D-fructose. Fructose 6-phosphate interacts in a reversible reaction with mannose-6-phosphate isomerase in order to produce a Alpha-D-mannose 6-phosphate. This compound can also be present in E.coli through the interaction of Alpha-D-mannose and a mannose PTS permease which phosphorylates the alpha-D-mannose. Alpha-D-mannose 6-phosphate interacts in a reversible reaction with a phosphomannomutase to produce a alpha-D-mannose 1-phosphate. This compound in turn with a hydrogen ion and gtp undergoes a reaction with a mannose-1-phosphate guanylyltransferase, releasing a pyrophosphate and producing a guanosine diphosphate mannose. Guanosine diphosphate mannose interacts with gdp-mannose 4,6-dehydratase releasing a water, and gdp-4-dehydro-6-deoxy-D-mannose. This compound in turn with hydrogen ion and NADPH interact with GDP-L-fucose synthase releasing NADP and producing a GDP-L-fucose. The Alpha-D-Glucose 6-phosphate interacts in a reversible reaction with phosphoglucomutase-1 to produce a alpha-D-glucose 1-phosphate. This in turn with UTP and hydrogen ion interact with UTP--glucose-1-phosphate uridyleltransferase releasing a pyrophosphate and UDP-glucose. UDP-glucose can either interact with galactose-1-phosphate uridylyltransferase to produce a UDP-galactose or in turn with NAD and water interact with UDP-glucose 6-dehydrogenase releasing a NADH and a hydrogen ion and producing a UDP-glucuronate. GDP-L-fucose, UDP-glucose, UDP-galactose and UDP-glucuronate are sugars that need to be activated in the form of nucleotide sugar prior to their assembly into colanic acid, also known as M antigen. Colanic acid is an extracellular polysaccharide which has been linked to a cluster of 19 genes(wca).

Reactions among these elements
1. β-D-Glucose 6-phosphate => Glucose 6-phosphate
2. Glucose 6-phosphate <=> α-D-glucose-1-phosphate; catalysed by phosphoglucomutase
3. α-D-glucose-1-phosphate + Uridine triphosphate + Hydrogen Ion => Pyrophosphate + Uridine diphosphate glucose; catalysed by UTP--glucose-1-phosphate uridylyltransferase

Proteins
Phosphoglucosamine mutase; 4-deoxy-L-threo-5-hexosulose-uronate ketol-isomerase; dTDP-glucose 4,6-dehydratase; Phosphoglucomutase; UTP--glucose-1-phosphate uridylyltransferase; UDP-N-acetyl-D-mannosamine dehydrogenase; UDP-N-acetylmuramoyl-tripeptide--D-alanyl-D-alanine ligase; Phosphocarrier protein HPr

Genes in the diagram
glmM, kduI, rfbB2, pgm, galF, EcSMS35_1795, wecC, ffh, yciU, murF, ptsH, EcSMS35_4477, EcSMS35_4478, nagE, crr

Compounds and other labels in the diagram
D-Fructose; Fructose 6-phosphate; GDP-4-Dehydro-6-deoxy-D-mannose; GDP-L-fucose; Glucose 6-phosphate; Guanosine diphosphate mannose; Guanosine triphosphate; Hydrogen Ion; NAD; NADH; NADP; NADPH; Protein; Pyrophosphate; UDP-N-acetylmuramoyl-tripeptide--D-alanyl-D-alanine ligase; Uridine diphosphategalactose; Uridine diphosphate glucose; Uridine diphosphate glucuronic acid; Uridine triphosphate; Water; α-D-glucose-1-phosphate; α-D-mannose; α-D-mannose 1-phosphate; α-D-Mannose 6-phosphate; β-D-Glucose; β-D-Glucose 6-phosphate